Organism: Brachypodium distachyon
Source: MapMan bin assignment (PLAZA 5.0)

Component (3):
- LOC100829380 (crossover junction endonuclease MUS81)
- LOC100833052 (crossover junction endonuclease MUS81)
- LOC100844668 (crossover junction endonuclease MUS81)

Component (2):
LOC100834151, LOC100834452

MapMan bin: Cell cycle organisation > mitosis and meiosis > meiotic recombination > meiotic crossover > class II interference-insensitive crossover pathway > MUS81-dependent pathway > MUS81-EME1 Holliday junction cleavage heterodimer
Identifier: 13.3.5.5.2.1.1
Parent bin: Cell cycle organisation > mitosis and meiosis > meiotic recombination > meiotic crossover > class II interference-insensitive crossover pathway > MUS81-dependent pathway
Child terms with annotated genes: Cell cycle organisation > mitosis and meiosis > meiotic recombination > meiotic crossover > class II interference-insensitive crossover pathway > MUS81-dependent pathway > MUS81-EME1 Holliday junction cleavage heterodimer > component MUS81 (3); Cell cycle organisation > mitosis and meiosis > meiotic recombination > meiotic crossover > class II interference-insensitive crossover pathway > MUS81-dependent pathway > MUS81-EME1 Holliday junction cleavage heterodimer > component EME1 (2)
